Phytohormone action > gibberellin > biosynthesis > ent-kaurene oxidase
Magnolia biondii, MapMan bin assignment (PLAZA 5.0)

Identifier: 11.6.1.3
Parent bin: Phytohormone action > gibberellin > biosynthesis

Genes assigned to this bin (1):
- MBI04_g22959_MAGBIO
